Organism: Paludibacter propionicigenes WB4. Proteins placed by automatic annotation (unreviewed entries).

Sub-pathway: 1,4-dihydroxy-2-naphthoate from chorismate
Step 2 of 7: 2-succinyl-5-enolpyruvyl-6-hydroxy-3-cyclohexene-1-carboxylic-acid synthase (EC 2.2.1.9). Genes: menD (Palpr_1533, E4T4N5)
  isochorismate + 2-oxoglutarate + H(+) = 5-enolpyruvoyl-6-hydroxy-2-succinyl-cyclohex-3-ene-1-carboxylate + CO2 [RHEA:25593]
Step 6 of 7: 1,4-dihydroxy-2-naphthoyl-CoA synthase (EC 4.1.3.36). Genes: menB (Palpr_1532, E4T4N4)
  2-succinylbenzoyl-CoA + H(+) = 1,4-dihydroxy-2-naphthoyl-CoA + H2O [RHEA:26562]

Not placed at a step:
Other members. Genes: Palpr_0479 (E4T1P4)

Pathway: 1,4-dihydroxy-2-naphthoate biosynthesis (quinol/quinone metabolism) in Paludibacter propionicigenes WB4.
